A KEGG organism pathway
Organism: Pseudomonas luteola (Prokaryotes > Bacteria > other Gammaproteobacteria > Pseudomonas)
Derived from the reference map by orthology, which does not show that the pathway is active here.

Genes:
- secY (FOB45_23135): preprotein translocase subunit SecY [K03076]
- secE (FOB45_23300): preprotein translocase subunit SecE [K03073]
- secG (FOB45_22975): preprotein translocase subunit SecG [K03075]
- secD (FOB45_10300): protein translocase subunit SecD [K03072]
- secF (FOB45_10305): protein translocase subunit SecF [K03074]
- yajC (FOB45_10295): preprotein translocase subunit YajC [K03210]
- yidC (FOB45_25285): membrane protein insertase YidC [K03217]
- secA (FOB45_10430): preprotein translocase subunit SecA [K03070; EC 7.4.2.8]
- secB (FOB45_26355): protein-export chaperone SecB [K03071]
- FOB45_19070: signal recognition particle protein [K03106; EC 3.6.5.4]
- ffs (FOB45_12910): signal recognition particle sRNA small type [K01983]
- ftsY (FOB45_22005): signal recognition particle-docking protein FtsY [K03110]
- FOB45_21920: twin-arginine translocase TatA/TatE family subunit [K03116]
- tatB (FOB45_21925): Sec-independent protein translocase subunit TatB [K03117]
- tatC (FOB45_21930): twin-arginine translocase subunit TatC [K03118]
- lepB (FOB45_18820): signal peptidase I [K03100; EC 3.4.21.89]
- FOB45_21085: lipoprotein signal peptidase [K03101; EC 3.4.23.36]
- FOB45_01315: signal peptidase II [K03101; EC 3.4.23.36]

Name of this pathway: Protein export - Pseudomonas luteola
KEGG pathway plul03060
Class: Genetic Information Processing > Folding, sorting and degradation
